Osmoregulated periplasmic glucan (OPG) biosynthesis in Kushneria phosphatilytica

Class: Glycan metabolism. Proteins placed by automatic annotation (unreviewed entries).

Other members. Genes: FY550_09670 (A0A1S1NXM5), FY550_06270 (A0A1S1NZM2), mdoH (FY550_06275, A0A5C0ZY16)
